Carbamoyl phosphate degradation in Anaerococcus hydrogenalis ACS-025-V-Sch4

Class: Metabolic intermediate metabolism. Proteins placed by automatic annotation (unreviewed entries).

Sub-pathway: CO(2) and NH(3) from carbamoyl phosphate
Step 1 of 1: carbamate kinase (EC 2.7.2.2). Genes: HMPREF9246_1046 (F0GYH3)
  hydrogencarbonate + NH4(+) + ATP = carbamoyl phosphate + ADP + H2O + H(+) [RHEA:10152]
